Organism: Photobacterium lutimaris. Proteins placed by automatic annotation (unreviewed entries).

Sub-pathway: acetoacetate from (S)-3-hydroxy-3-methylglutaryl-CoA
Step 1 of 1: hydroxymethylglutaryl-CoA lyase (EC 4.1.3.4). Genes: C9I99_03480 (A0A2T3J461)
  (3S)-3-hydroxy-3-methylglutaryl-CoA = acetoacetate + acetyl-CoA [RHEA:24404]

Pathway: (S)-3-hydroxy-3-methylglutaryl-CoA degradation (metabolic intermediate metabolism) in Photobacterium lutimaris.
